Pyridoxine 5'-phosphate biosynthesis in Sphingomonas palmae

Class: Cofactor biosynthesis. Proteins placed by automatic annotation (unreviewed entries).

Sub-pathway: pyridoxine 5'-phosphate from D-erythrose 4-phosphate
Step 4 of 5: 4-hydroxythreonine-4-phosphate dehydrogenase (EC 1.1.1.262). Genes: pdxA (SAMN05216382_0209, A0A1H7G587)
  4-(phosphooxy)-L-threonine + NAD(+) = 3-amino-2-oxopropyl phosphate + CO2 + NADH [RHEA:32275]
Step 5 of 5: pyridoxine 5'-phosphate synthase (EC 2.6.99.2). Genes: pdxJ (SAMN05216382_2359, A0A1H7RUW5)
  3-amino-2-oxopropyl phosphate + 1-deoxy-D-xylulose 5-phosphate = pyridoxine 5'-phosphate + phosphate + 2 H2O + H(+) [RHEA:15265]
